Pathway: Oxidative phosphorylation - Pseudomonas gorinensis
KEGG pathway psk00190
Organism: Pseudomonas gorinensis (Prokaryotes > Bacteria > other Gammaproteobacteria > Pseudomonas)
The steps and any description are KEGG's general ones. This genome's genes are matched to them by orthology.
Class: Metabolism > Energy metabolism

Reactions
- Succinate + Quinone => Fumarate + Hydroquinone. Quinone + Succinate <=> Hydroquinone + Fumarate (R02164, EC 1.3.5.1). Catalysed by succinate dehydrogenase flavoprotein subunit: sdhA (U771_10065); succinate dehydrogenase iron-sulfur subunit: sdhB (U771_10070); succinate dehydrogenase cytochrome b subunit: U771_10055; succinate dehydrogenase membrane anchor subunit: U771_10060.
- Ubiquinone + NADH + H+ => Ubiquinol + NAD+. Ubiquinone + NADH + H+ + 4 H+ <=> Ubiquinol + NAD+ + 4 H+ (R11945, EC 7.1.1.2). Catalysed by NADH-quinone oxidoreductase subunit A: U771_20125; NADH-quinone oxidoreductase subunit B: U771_20130; NADH-quinone oxidoreductase subunit E: U771_20140; NADH-quinone oxidoreductase subunit F: U771_20145; NADH-quinone oxidoreductase subunit G: U771_20150; NADH-quinone oxidoreductase subunit H: U771_20155; NADH-quinone oxidoreductase subunit I: U771_20160; NADH-quinone oxidoreductase subunit J: U771_20165; NADH-quinone oxidoreductase subunit K: U771_20170; NADH-quinone oxidoreductase subunit L: U771_20175; NADH-quinone oxidoreductase subunit M: U771_20180; NADH-quinone oxidoreductase subunit N: U771_20185; NADH-quinone oxidoreductase subunit C/D: U771_20135.

Other genes on the map
- U771_05095: FAD-dependent pyridine nucleotide-disulfide oxidoreductase [K03885; EC 1.6.5.9]
- U771_05405: iron-sulfur protein [K00411; EC 7.1.1.8]
- U771_05410: cytochrome B [K00412]
- U771_05415: cytochrome C [K00413]
- U771_00550: protoheme IX farnesyltransferase [K02257; EC 2.5.1.141]
- U771_26530: protoheme IX farnesyltransferase [K02257; EC 2.5.1.141]
- U771_26535: cytochrome O ubiquinol oxidase [K02300]
- U771_00525: MFS transporter [K02276; EC 7.1.1.9]
- U771_00515: cytochrome oxidase subunit I [K02274; EC 7.1.1.9]
- U771_00510: cytochrome B559 subunit alpha [K02275; EC 7.1.1.9]
- U771_00520: cysteine synthase [K02258]
- U771_00545: cytochrome B561 [K02259; EC 1.17.99.9]
- U771_23695: cytochrome oxidase subunit I [K00404; EC 7.1.1.9]
- U771_23715: cytochrome oxidase subunit I [K00404; EC 7.1.1.9]
- U771_15720: cytochrome oxidase subunit I [K00404; EC 7.1.1.9]
- U771_23700: peptidase S41 [K00405]
- U771_23720: peptidase S41 [K00405]
- U771_23705: cytochrome C oxidase [K00407]
- U771_23725: cytochrome oxidase [K00407]
- U771_23710: cytochrome CBB3 [K00406]
- U771_23730: cytochrome CBB3 [K00406]
- U771_26540: cytochrome O ubiquinol oxidase [K02299]
- U771_26545: cytochrome O ubiquinol oxidase [K02298; EC 7.1.1.3]
- U771_26550: ubiquinol oxidase subunit II [K02297; EC 7.1.1.3]
- U771_21465: cytochrome BD oxidase subunit I [K00425; EC 7.1.1.7]
- U771_27525: cytochrome D ubiquinol oxidase subunit I [K00425; EC 7.1.1.7]
- U771_21460: cytochrome BD oxidase subunit II [K00426; EC 7.1.1.7]
- U771_27520: ubiquinol oxidase subunit II, cyanide insensitive [K00426; EC 7.1.1.7]
- U771_21455: membrane protein [K00424; EC 7.1.1.7]
- U771_26460: cytochrome C [K08738]
- U771_13740: cytochrome C biogenesis protein CcsA [K08738]
- U771_08685: Cache domain containing protein [K08738]
- U771_31940: F0F1 ATP synthase subunit alpha [K02111; EC 7.1.2.2, 7.2.2.1]
- U771_31930: F0F1 ATP synthase subunit beta [K02112; EC 7.1.2.2, 7.2.2.1]
- U771_31935: F0F1 ATP synthase subunit gamma [K02115]
- U771_31945: F0F1 ATP synthase subunit delta [K02113]
- atpC (U771_31925): F0F1 ATP synthase subunit epsilon [K02114]
- U771_31960: F0F1 ATP synthase subunit A [K02108]
- U771_31950: F0F1 ATP synthase subunit B [K02109]
- U771_31952: F0F1 ATP synthase subunit C [K02110]
- U771_28020: inorganic pyrophosphatase [K01507; EC 3.6.1.1]
- U771_30560: polyphosphate kinase [K00937; EC 2.7.4.1]

Compounds on the reference map, across all species
H2O; ATP; NAD+; NADH; Oxygen; ADP; Orthophosphate; Diphosphate; Succinate; H+; Fumarate; Triphosphate

Modules complete in this genome
- Cytochrome c oxidase, cbb3-type (M00156)
- Cytochrome bd ubiquinol oxidase (M00153)
- NADH:quinone oxidoreductase, prokaryotes (M00144)
- Succinate dehydrogenase, prokaryotes (M00149)
- Cytochrome bc1 complex respiratory unit (M00151)
- Cytochrome c oxidase, prokaryotes (M00155)
- Cytochrome o ubiquinol oxidase (M00417)
- F-type ATPase, prokaryotes and chloroplasts (M00157)
